Pathway: beta-Alanine metabolism - Oceanicaulis alexandrii
KEGG pathway oax00410
Organism: Oceanicaulis alexandrii (Prokaryotes > Bacteria > Alphaproteobacteria > Oceanicaulis)
Genes are placed on KEGG's reference pathway by orthology. The organism may not use every step.
Only part of this genome's gene assignments is listed here.
Class: Metabolism > Metabolism of other amino acids

Reactions
- Propenoyl-CoA <=> 3-Hydroxypropionyl-CoA. 3-Hydroxypropionyl-CoA <=> Propenoyl-CoA + H2O (R03045, EC 4.2.1.17). Catalysed by enoyl-CoA hydratase: ABWI01_09370; 3-hydroxyacyl-CoA dehydrogenase / enoyl-CoA hydratase / 3-hydroxybutyryl-CoA epimerase: ABWI01_12455.
- 3-Oxopropanoate => Acetyl-CoA. 3-Oxopropanoate + CoA + NAD+ <=> Acetyl-CoA + CO2 + NADH + H+ (R00705, EC 1.2.1.18, 1.2.1.27). Catalysed by malonate-semialdehyde dehydrogenase (acetylating) / methylmalonate-semialdehyde dehydrogenase: ABWI01_09660.
- 3-Oxopropanoate => Acetyl-CoA. 3-Oxopropanoate + CoA + NADP+ <=> Acetyl-CoA + CO2 + NADPH + H+ (R00706, EC 1.2.1.18). Catalysed by malonate-semialdehyde dehydrogenase (acetylating) / methylmalonate-semialdehyde dehydrogenase: ABWI01_09660.
- beta-Alanine => Pantothenate. ATP + (R)-Pantoate + beta-Alanine <=> AMP + Diphosphate + Pantothenate (R02473, EC 6.3.2.1). Catalysed by pantoate--beta-alanine ligase: panC (ABWI01_02385).
- L-Aspartate => beta-Alanine. L-Aspartate <=> beta-Alanine + CO2 (R00489, EC 4.1.1.11). Catalysed by aspartate 1-decarboxylase: panD (ABWI01_05175).
- 3-Ureidopropionate <=> beta-Alanine. 3-Ureidopropionate + H2O <=> beta-Alanine + CO2 + Ammonia (R00905, EC 3.5.1.6). Catalysed by beta-ureidopropionase: ABWI01_05180.
